One subsystem of EMBL GEMs Ruminobacter amylophilus DSM 1361, a genome-scale metabolic model of Ruminobacter amylophilus DSM 1361: 3 reactions and 3 genes.
The model file names no subsystems; reactions are grouped by the subsystem or pathway that their identifiers have in BiGG, VMH, KEGG or MetaCyc, so a group may be only a fragment of its pathway.

1. Hydroxyacylglutathione hydrolase, EC 3.1.2.6
   H2O + (R)-S-Lactoylglutathione → Reduced glutathione + H+ + D-Lactate  (cytosol)
   Genes: WP_031580419.1

2. Methylglyoxal synthase, EC 4.2.3.3
   Dihydroxyacetone phosphate → Methylglyoxal + Phosphate  (cytosol)
   Genes: none (spontaneous)

3. Aldose reductase (methylglyoxal), EC 1.1.1.-
   H+ + Methylglyoxal + Nicotinamide adenine dinucleotide phosphate - reduced → Acetol + Nicotinamide adenine dinucleotide phosphate  (cytosol)
   Genes: WP_031580255.1 or WP_093142065.1

Genes: WP_031580255.1, WP_093142065.1, WP_031580419.1

Subsystem: Methylglyoxal Metabolism